Organism: Zea mays B73
Source: MaizeGDB_E2P2_B73 E2P2 pathway table (computationally predicted pathway/genome database)

Reactions in order:
1. L-serine + acetyl-CoA => O-acetyl-L-serine + coenzyme A (EC 2.3.1.30)
   enzyme: serine O-acetyltransferase, encoded by Zm00001eb002740, Zm00001eb293180, Zm00001eb361640
2. O-acetyl-L-serine + hydrogen selenide => L-selenocysteine + acetate + H+ (EC 2.5.1.47)
   enzyme: cysteine synthase, encoded by Zm00001eb008720, Zm00001eb032380, Zm00001eb041360, Zm00001eb083230, Zm00001eb088500, Zm00001eb127210, Zm00001eb149880, Zm00001eb333980, Zm00001eb376790, Zm00001eb376890, Zm00001eb376900, Zm00001eb376930, Zm00001eb376970
3. L-selenocysteine + O-phospho-L-homoserine => phosphate + L-selenocystathionine (EC 2.5.1)
   no enzyme is linked to this step in the database
4. L-selenocystathionine + H2O => seleno-L-homocysteine + pyruvate + ammonium (EC 4.4.1.13)
   no enzyme is linked to this step in the database
5. seleno-L-homocysteine + 5-methyltetrahydropteroyl tri-L-glutamate => L-selenomethionine + tetrahydropteroyl tri-L-glutamate (EC 2.1.1.14)
   enzyme: 5-methyltetrahydropteroyltriglutamate--homocysteine S-methyltransferase, encoded by Zm00001eb032290, Zm00001eb052750, Zm00001eb218320

Genes (19): Zm00001eb002740, Zm00001eb293180, Zm00001eb361640, Zm00001eb008720, Zm00001eb032380, Zm00001eb041360, Zm00001eb083230, Zm00001eb088500, Zm00001eb127210, Zm00001eb149880, Zm00001eb333980, Zm00001eb376790, Zm00001eb376890, Zm00001eb376900, Zm00001eb376930, Zm00001eb376970, Zm00001eb032290, Zm00001eb052750, Zm00001eb218320

Pathway name: seleno-amino acid biosynthesis (plants)

Identifier: PWY-6936
Synonyms: Se-amino acid biosynthesis; L-selenocysteine and L-selenomethionine biosynthesis
Pathway class: Other Amino Acid Biosynthesis
Evidence in the reference record: computational

Summary (from the reference record of this pathway):
General Background Selenium is an essential micronutrient for animals and humans but has not yet been proven to be an essential micronutrient for land plants [PMID 11683552, 16307305]. There is evidence, however, of Chlamydomonas proteins that contains a selenocysteine residue suggesting that algal species might also require Se0 [PMID 17105189, 12110581]. The health requirement of Se0 for humans and animals can be met by crops and forage plants that contain selenocompounds. Helianthus annuus among the oilseed crops was shown to be a good source for this micronutrient [PMID 15012198]. In addition, there is evidence that certain seleno-compounds, including selenomethionine, have anti-carcinogenic properties [PMID 14748935]. Despite its importance as a micronutrient, higher concentrations of Se0 are toxic to humans, other animals, and plants largely because transporters and enzymes involved in sulfur and sulfo-compound metabolism can often erroneously substitute Se0 for sulfur and can misincorporate seleno-amino acids into proteins [PMID 21913064, 12753978, 16661781]. In general, plants take up both selenate and selenite from soil. A series of reduction steps converts selenate to selenide / hydrogen selenide and this is assimilated into the seleno-amino acids selenocysteine and selenomethionine [PMID 19309459]. In Se accumulator plants, these seleno-amino acids may be modified to create organic seleno-compounds for storage. Seasonal weeds like Silene gallica and Avena sterilis ludoviciana along with perennial weeds like Cirsium arvense employ this strategy and accumulate high amounts of Se0 [PMID 19800657]. Se accumulation can help to protect plants against attacks by prairie dogs, insects, and fungi (see refs in [PMID 21628258]). Other plants, like Arabidopsis thaliana col generate seleno-compounds as well, but rather than storing them, they transform them into less toxic volatile compounds such as dimethyl selenide (DMSe) that can then be released from the plants [PMID 10759525]. This process is also called phytovolatilization [PMID 19656903]. While these strategies directly benefit the plants that employ them, they can also be put to use for the phytoremediation of seleniferous soils that contain dangerously high amounts of Se0. Numerous insights into endogenous seleno-compound metabolism in plants have been gained through efforts to engineer plants that show improved selenium phytoremediation abilities [PMID 15005814, 19800657, 19893365, 17445958, 10759525]. About this pathway Selenocysteine formation likely parallels the cysteine biosynthetic pathway in plants, and may use many of the same enzymes.The first step in cysteine biosynthesis involes a serine acetyltransferase (SAT). While there is definite evidence of enzymes capable of producing O-acetyl-L-serine in Arabidopsis and many other plant species, these enzymes have not yet been explicitly linked to selenium metabolism in planta. In fact, when SAT activity is compared across different Astragalus species that accumulate vastly different levels of selenium, no correlation is detected [PMID 15941393]. Selenocysteine formation is likely to be catalyzed by O-acetyl-L-serine (thiol) lyase (OAS-TL) enzymes and selenocysteine production in the presence of O-acteyl-serine has been measured in a number of plants including including Pisum sativum (pea), clover, and several Astralagus species. This activity could be competitively inhibited by sulfur, and conversely, cysteine biosynthesis could be competetively inhibited by selenium, arguing that these reactions are catalyzed by the same enzymes. Direct evidence for OAS-TL-based production of selenocysteine has only been demonstrated in the bacteria Paracoccus denitrificans to date [PMID 14692], but it is likely that plant OAS-TLs catalyze this reaction, too. L-selenocystathionine production probably depends on the activity of the cystathionine synthase enzymes that play a comparable role in sulfate metabolism. Over-expression of an Arabidopsis CGS1 enzyme in Brassica juncea appears to increase flux through this pathway and leads to higher levels of volatile selenium compound production [PMID 14618405]. Evidence for activity of the next enzyme in the pathway, β-(seleno)cystathionine lyase can be detected in plant extracts from several species including selenium non-accumulators, such as spinach (see L-cystathione β-lyase / β L-selenocystathionase ), pea and Se accumulators, such as Astragalus bisulcatus. As seen for many other enzymes in this pathway, it is active with both the sulfur and selenium analogs. The final step toward selenomethionine biosynthesis could be catalyzed by at least three different types of enzymes if the proteins involved in methionine biosynthesis II also participate in selenomethionine (Se-Met) metabolism. For instance, E.coli has both cobalamin-dependent (2.1.1.13) and cobalamin-independent enzymes (2.1.1.14) that can catalyze the formation of Se-Met [PMID 11078203]. No cobalamin-independent candidates have been found in Arabidopsis. On the other hand, it does have three cobalamin-independent methionine synthases (see 2.1.14) which could also potentially accept selenohomocysteine, but their role in seleno-amino acid biosynthesis has not yet been tested [PMID 15024005]. These seleno-amino acids can be misincorporated during protein synthesis. To prevent this, selenium accumulating or hyperaccumulating plants typically transform them into non-coding seleno-amino acids, such as Se-methylselenocysteine or other related compounds. Non-accumulating plants employ a different strategy and further metabolize these seleno-amino acids into the production of volatile compounds that can be released into the atmosphere [PMID 16307305].
